Cholesterol metabolism in Lachnospiraceae nov ERR2221278
Subsystem of AGORA2 Lachnospiraceae nov ERR2221278, a genome-scale metabolic model of Lachnospiraceae nov ERR2221278, version 2.01. It holds 4 reactions and 3 genes.
Reactions are grouped by the subsystem they have in other AGORA2 strains.

- Dimethylallyl diphosphate + Isopentenyl diphosphate -> Geranyl diphosphate + Diphosphate in the cytoplasm. Dimethylallyltranstransferase (EC 2.5.1.1), encoded by unknown genes and ERR2221278.contigs.RAST.CDS.3396.
- Geranyl diphosphate + Isopentenyl diphosphate -> Farnesyl diphosphate + Diphosphate in the cytoplasm. Geranyltranstransferase (EC 2.5.1.10), encoded by unknown genes and ERR2221278.contigs.RAST.CDS.3396.
- Farnesyl diphosphate + Isopentenyl diphosphate -> 2-trans,6-trans,10-trans-geranylgeranyl diphosphate(3-) + Diphosphate in the cytoplasm. Farnesyltranstransferase (EC 2.5.1.29), encoded by ERR2221278.contigs.RAST.CDS.830.
- Farnesyl diphosphate + Isopentenyl diphosphate -> Diphosphate + trans,trans,cis-Geranylgeranyl diphosphate in the cytoplasm. Farnesyltranstransferase (Trans, Trans, Cis-Geranylgeranyl Diphosphate-Generating) (EC 2.5.1.-), encoded by ERR2221278.contigs.RAST.CDS.4125.

Genes: ERR2221278.contigs.RAST.CDS.3396, ERR2221278.contigs.RAST.CDS.830, ERR2221278.contigs.RAST.CDS.4125